MapMan bin: Cytoskeleton organisation > cytoskeleton-plasma membrane-cell wall interface
Species: Setaria italica
Database: MapMan bin assignment (PLAZA 5.0)
Identifier: 20.6
Parent bin: Cytoskeleton organisation
Child terms with annotated genes: Cytoskeleton organisation > cytoskeleton-plasma membrane-cell wall interface > integrin-like protein (AT14a) (3); Cytoskeleton organisation > cytoskeleton-plasma membrane-cell wall interface > microtubule - plasma membrane linkage regulator (IQD13) (1)

Cytoskeleton organisation > cytoskeleton-plasma membrane-cell wall interface > integrin-like protein (AT14a) (3):
- Seita.6G019600
- Seita.9G272900
- Seita.9G503300

Cytoskeleton organisation > cytoskeleton-plasma membrane-cell wall interface > microtubule - plasma membrane linkage regulator (IQD13) (1):
Seita.5G413100
